One subsystem of EMBL GEMs Paracoccus saliphilus DSM 18447, a genome-scale metabolic model of Paracoccus saliphilus DSM 18447: 3 reactions and 5 genes.
The model file names no subsystems; reactions are grouped by the subsystem or pathway that their identifiers have in BiGG, VMH, KEGG or MetaCyc, so a group may be only a fragment of its pathway.

- D-Glyceraldehyde + H+ + NADPH → Glycerol + NADP+ in the cytosol. Alcohol dehydrogenase  glycerol  NADP (EC 1.1.1.72), encoded by WP_076522291.1 or WP_076527280.1.
- ATP + Dihydroxyacetone → ADP + Dihydroxyacetone phosphate + H+ in the cytosol. Dihydroxyacetone kinase (EC 2.7.1.29), encoded by WP_076526744.1.
- D-Glyceraldehyde + H2O + NAD+ → (R)-Glycerate + 2 H+ + NADH in the cytosol. D-Glyceraldehyde dehydrogenase (EC 1.2.1.3), encoded by WP_076522373.1 or WP_076524048.1.

Genes: WP_076522291.1, WP_076527280.1, WP_076526744.1, WP_076522373.1, WP_076524048.1

Subsystem: Glycerolipid metabolism